Sterol biosynthesis in Gossypium darwinii

Class: Steroid biosynthesis. Proteins placed by automatic annotation (unreviewed entries).

Member: 24-methylenesterol C-methyltransferase (EC 2.1.1.143). Genes: ES288_1Z011100v1 (A0A5C7IZX0), ES288_D05G201600v1 (A0A5D2CHR6), ES288_D05G282300v1 (A0A5D2CKG5), ES288_A05G194900v1 (A0A5D2GJM3)
  24-methylidenelophenol + S-adenosyl-L-methionine = (Z)-24-ethylidenelophenol + S-adenosyl-L-homocysteine + H(+) [RHEA:21044]
Other members. Genes: ES288_D08G071000v1 (A0A5D2BHC6), ES288_A08G065000v1 (A0A5D2FIF1)
